Pathway: Glutathione metabolism - Burkholderia metallica
KEGG pathway bmec00480
Organism: Burkholderia metallica (Prokaryotes > Bacteria > Betaproteobacteria > Burkholderia)
Projected from a reference pathway through KEGG orthologs, so not all of it need apply to this organism.
Class: Metabolism > Metabolism of other amino acids

## Glutathione biosynthesis, glutamate => glutathione (module M00118, complete in this genome)
1) L-Glutamate => gamma-L-Glutamyl-L-cysteine. ATP + L-Glutamate + L-Cysteine <=> ADP + Orthophosphate + gamma-L-Glutamyl-L-cysteine (R00894, EC 6.3.2.2). Catalysed by glutamate---cysteine ligase: WJ16_08630, WJ16_14585, WJ16_15995; glutamate---cysteine ligase / carboxylate-amine ligase: WJ16_00350.
2) gamma-L-Glutamyl-L-cysteine => Glutathione. ATP + gamma-L-Glutamyl-L-cysteine + Glycine <=> ADP + Orthophosphate + Glutathione (R00497, EC 6.3.2.3). Catalysed by glutathione synthase: WJ16_14580.

## Further reactions
  5-Oxoproline => L-Glutamate. ATP + 5-Oxoproline + 2 H2O <=> ADP + Orthophosphate + L-Glutamate (R00251, EC 3.5.2.9). Catalysed by 5-oxoprolinase (ATP-hydrolysing): WJ16_21900; 5-oxoprolinase (ATP-hydrolysing) subunit A: WJ16_15405; 5-oxoprolinase (ATP-hydrolysing) subunit B: WJ16_15395; 5-oxoprolinase (ATP-hydrolysing) subunit C: WJ16_15400.
  NADPH + Glutathione disulfide => NADP+ + Glutathione. 2 Glutathione + NADP+ <=> Glutathione disulfide + NADPH + H+ (R00115, EC 1.8.1.7). Catalysed by glutathione reductase (NADPH): WJ16_15240.
  Glutathione => Glutathione disulfide. Hydrogen peroxide + 2 Glutathione <=> Glutathione disulfide + 2 H2O (R00274, EC 1.11.1.9). Catalysed by glutathione peroxidase: WJ16_10440, WJ16_18875.
  Glutathione => Cys-Gly + L-Glutamate. Glutathione + H2O <=> Cys-Gly + L-Glutamate (R00494, EC 3.4.19.13). Catalysed by gamma-glutamyltranspeptidase / glutathione hydrolase: WJ16_13730, WJ16_14670, WJ16_16485, WJ16_25005.
  Cys-Gly => Glycine + L-Cysteine. Cys-Gly + H2O <=> L-Cysteine + Glycine (R00899, EC 3.4.11.1, 3.4.11.2). Catalysed by leucyl aminopeptidase: WJ16_12680; aminopeptidase N: WJ16_02070, pepN (WJ16_04720).
  Glutathione + L-Amino acid => (5-L-Glutamyl)-L-amino acid + Cys-Gly. Glutathione + L-Amino acid <=> Cys-Gly + (5-L-Glutamyl)-L-amino acid (R01262, EC 2.3.2.2). Catalysed by gamma-glutamyltranspeptidase / glutathione hydrolase: WJ16_13730, WJ16_14670, WJ16_16485, WJ16_25005.
  RX + Glutathione => R-S-Glutathione. RX + Glutathione <=> Halide + R-S-Glutathione (R03522, EC 2.5.1.18). Catalysed by glutathione S-transferase: WJ16_01090, WJ16_08670, WJ16_11575, WJ16_14960, WJ16_14995, WJ16_15370, WJ16_19710, WJ16_21245, WJ16_21965, WJ16_22425, WJ16_22765, WJ16_23360, WJ16_23835, WJ16_31590, WJ16_31685, WJ16_32385.
  R-S-Glutathione => R-S-Cysteinylglycine + L-Glutamate. R-S-Glutathione + H2O <=> R-S-Cysteinylglycine + L-Glutamate (R03916, EC 2.3.2.2). Catalysed by gamma-glutamyltranspeptidase / glutathione hydrolase: WJ16_13730, WJ16_14670, WJ16_16485, WJ16_25005.
  R-S-Cysteinylglycine => S-Substituted L-cysteine + Glycine. R-S-Cysteinylglycine + H2O <=> S-Substituted L-cysteine + Glycine (R04951, EC 3.4.11.1, 3.4.11.2). Catalysed by leucyl aminopeptidase: WJ16_12680; aminopeptidase N: WJ16_02070, pepN.
  Glutathione <=> Cys-Gly + 5-Oxoproline (R11861, EC 4.3.2.7). Catalysed by glutathione-specific gamma-glutamylcyclotransferase: WJ16_13840.
  Glutathione => Glutathione disulfide. 2 Glutathione + ROOH <=> Glutathione disulfide + H2O + ROH (R12578, EC 1.11.1.27). Catalysed by glutaredoxin/glutathione-dependent peroxiredoxin: WJ16_02445.
  NADP+ => NADPH. Isocitrate + NADP+ <=> 2-Oxoglutarate + CO2 + NADPH + H+ (R00267, EC 1.1.1.42). Catalysed by isocitrate dehydrogenase: WJ16_12965, WJ16_12970.
  NADP+ => NADPH. 6-Phospho-D-gluconate + NADP+ <=> D-Ribulose 5-phosphate + CO2 + NADPH + H+ (R01528, EC 1.1.1.44). Catalysed by 6-phosphogluconate dehydrogenase: WJ16_23640.
  NADP+ => NADPH. beta-D-Glucose 6-phosphate + NADP+ <=> D-Glucono-1,5-lactone 6-phosphate + NADPH + H+ (R02736, EC 1.1.1.363, 1.1.1.49). Catalysed by glucose-6-phosphate 1-dehydrogenase: WJ16_04450, WJ16_31420.
  Putrescine => Spermidine. S-Adenosylmethioninamine + Putrescine <=> 5'-Methylthioadenosine + Spermidine (R01920, EC 2.5.1.16). Catalysed by spermidine synthase: WJ16_02800, WJ16_18255, WJ16_29060.
  Cadaverine => Aminopropylcadaverine. S-Adenosylmethioninamine + Cadaverine <=> 5'-Methylthioadenosine + Aminopropylcadaverine (R08359, EC 2.5.1.16). Catalysed by spermidine synthase: WJ16_02800, WJ16_18255, WJ16_29060.

## Modules complete in this genome
  Glutathione biosynthesis, glutamate => glutathione (M00118)
